Organism: Rattus norvegicus (translated from human by orthology)

Regulation collected from pathway and interaction resources:
1. A0A0G2JSI8 regulates transcription of [this gene product] [HTRIdb; PMID 20610535]
2. Foxp3 regulates transcription of [this gene product] [HTRIdb; PMID 20554955]
3. Yy1 induces transcription of [this gene product] [ARACNe-GTEx, DoRothEA-A, ORegAnno, DoRothEA confidence A; PMID 22951020]

Target: Wdr82
Identifier: M0R565